Homologous recombination - Brevundimonas subvibrioides
KEGG pathway bsb03440
Organism: Brevundimonas subvibrioides (Prokaryotes > Bacteria > Alphaproteobacteria > Brevundimonas)
Genes are placed on KEGG's reference pathway by orthology. The organism may not use every step.
Class: Genetic Information Processing > Replication and repair

[Genes]
* Bresu_1912: single-stranded-DNA-specific exonuclease RecJ [K07462; EC 3.1.-.-]
* Bresu_2631: single-strand binding protein [K03111]
* Bresu_0004: SMC domain protein [K03629]
* Bresu_1977: DNA repair protein RecO [K03584]
* Bresu_0590: recombination protein RecR [K06187]
* Bresu_1178: recA protein [K03553]
* Bresu_0252: DNA polymerase I [K02335; EC 2.7.7.7]
* Bresu_3185: Holliday junction DNA helicase RuvA [K03550]
* Bresu_3184: Holliday junction DNA helicase RuvB [K03551; EC 5.6.2.4]
* Bresu_3186: crossover junction endodeoxyribonuclease RuvC [K01159; EC 3.1.21.10]
* Bresu_1929: DEAD/DEAH box helicase domain protein [K03655; EC 5.6.2.4]
* Bresu_2505: DNA polymerase III, alpha subunit [K02337; EC 2.7.7.7]
* Bresu_0002: DNA polymerase III, beta subunit [K02338; EC 2.7.7.7]
* Bresu_0592: DNA polymerase III, subunits gamma and tau [K02343; EC 2.7.7.7]
* Bresu_0374: DNA polymerase III, delta subunit [K02340; EC 2.7.7.7]
* Bresu_1993: DNA polymerase III, delta prime subunit [K02341; EC 2.7.7.7]
* Bresu_0357: DNA polymerase III, epsilon subunit [K02342; EC 2.7.7.7]
* Bresu_2578: DNA polymerase III chi subunit HolC [K02339; EC 2.7.7.7]
* Bresu_0559: primosomal protein N' [K04066; EC 5.6.2.4]
